# Chromatin organisation > post-translational histone modification > histone lysine methylation > COMPASS histone trimethylation complex > component ASH2

Organism: Physcomitrium patens
Source: MapMan bin assignment (PLAZA 5.0)

Genes assigned to this bin (2):
- LOC112289819 (uncharacterized LOC112289819)
- Pp3c23_9320

Identifier: 12.3.3.1.1
Parent bin: Chromatin organisation > post-translational histone modification > histone lysine methylation > COMPASS histone trimethylation complex
